Organism: Aquisphaera giovannonii. Proteins placed by automatic annotation (unreviewed entries).

Sub-pathway: L-glutamate 5-semialdehyde from L-glutamate
Step 1 of 2: glutamate 5-kinase (EC 2.7.2.11). Genes: proB (OJF2_22440, A0A5B9VZL4)
  L-glutamate + ATP = L-glutamyl 5-phosphate + ADP [RHEA:14877]
Step 2 of 2: glutamate-5-semialdehyde dehydrogenase (EC 1.2.1.41). Genes: proA (OJF2_26300, A0A5B9W0A4)
  L-glutamate 5-semialdehyde + phosphate + NADP(+) = L-glutamyl 5-phosphate + NADPH + H(+) [RHEA:19541]

Sub-pathway: L-proline from L-glutamate 5-semialdehyde
Step 1 of 1: pyrroline-5-carboxylate reductase (EC 1.5.1.2). Genes: proC (OJF2_71220, A0A5B9WE63)
  L-proline + NAD(+) = (S)-1-pyrroline-5-carboxylate + NADH + 2 H(+) [RHEA:14105]
  L-proline + NADP(+) = (S)-1-pyrroline-5-carboxylate + NADPH + 2 H(+) [RHEA:14109]

Pathway: L-proline biosynthesis (amino-acid biosynthesis) in Aquisphaera giovannonii.
